CDP-diacylglycerol biosynthesis in Lacticaseibacillus saniviri JCM 17471 = DSM 24301

Class: Phospholipid metabolism. Proteins placed by automatic annotation (unreviewed entries).

Sub-pathway: CDP-diacylglycerol from sn-glycerol 3-phosphate
Step 3 of 3: phosphatidate cytidylyltransferase (EC 2.7.7.41). Genes: IV56_GL000910 (A0A0R2MYV5)
  a 1,2-diacyl-sn-glycero-3-phosphate + CTP + H(+) = a CDP-1,2-diacyl-sn-glycerol + diphosphate [RHEA:16229]
